Protein homeostasis > protein quality control > plastidial Hsp70 chaperone system
Solanum tuberosum, MapMan bin assignment (PLAZA 5.0)

Identifier: 19.1.4
Parent bin: Protein homeostasis > protein quality control
Child terms with annotated genes: Protein homeostasis > protein quality control > plastidial Hsp70 chaperone system > chaperone (cpHsc70) (1); Protein homeostasis > protein quality control > plastidial Hsp70 chaperone system > co-chaperone (Hsp40) (2); Protein homeostasis > protein quality control > plastidial Hsp70 chaperone system > nucleotide exchange factor (CGE) (2)

Protein homeostasis > protein quality control > plastidial Hsp70 chaperone system > chaperone (cpHsc70) (1):
- LOC102588246 (stromal 70 kDa heat shock-related protein, chloroplastic)

Protein homeostasis > protein quality control > plastidial Hsp70 chaperone system > co-chaperone (Hsp40) (2):
- LOC102588524 (chaperone protein DnaJ)
- LOC102605311 (chaperone protein DnaJ-like)

Protein homeostasis > protein quality control > plastidial Hsp70 chaperone system > nucleotide exchange factor (CGE) (2):
- LOC102582736 (protein GrpE)
- LOC102605233 (protein GrpE)
